Path2Models BMID000000141130: One carbon pool by folate
Organism: Leuconostoc sp. (strain C2)
26 reactions and 23 genes.
The model assigns no subsystems; reactions are grouped by the KEGG pathway of their KEGG reaction, so a group may be only a fragment of its pathway. Arrows are two-way because the pipeline did not curate directions.

1. 5,10-Methylenetetrahydrofolate:dUMP C-methyltransferase (MNXR5095_i), EC 2.1.1.45
   (6R)-5,10-methylenetetrahydrofolate + dUMP <=> dTMP + dihydrofolate(2-)  (intracellular)
   Genes: LGMK_03325 or LGMK_04225 or MetaCyc_GHM6_667_MONOMER or MetaCyc_GHM6_848_MONOMER
   KEGG R02101

2. 5,6,7,8-tetrahydrofolate:NAD+ oxidoreductase (MNXR14705_i), EC 1.5.1.3
   H(+) + NADH(2-) + dihydrofolate(2-) <=> (6S)-5,6,7,8-tetrahydrofolate + NAD(+)  (intracellular)
   Genes: LGMK_02640
   KEGG R00936

3. dihydrofolate:NAD+ oxidoreductase (MNXR14999_i), EC 1.5.1.3
   H(+) + NADH(2-) + folate <=> dihydrofolate(2-) + NAD(+)  (intracellular)
   Genes: LGMK_02640
   KEGG R02235

4. 5,6,7,8-tetrahydrofolate:NADP+ oxidoreductase (MNXR1561_i), EC 1.5.1.3
   H(+) + dihydrofolate(2-) + NADPH <=> NADP(+) + (6S)-5,6,7,8-tetrahydrofolate  (intracellular)
   Genes: LGMK_02640 or MetaCyc_GHM6_848_MONOMER or MetaCyc_GHM6_527_MONOMER
   KEGG R00939

5. dihydrofolate:NADP+ oxidoreductase (MNXR2269_i), EC 1.5.1.3
   H(+) + NADPH + folate <=> dihydrofolate(2-) + NADP(+)  (intracellular)
   Genes: LGMK_02640
   KEGG R02236

6. 5-methyltetrahydrofolate:NADP+ oxidoreductase (MNXR3645_i), EC 1.5.1.20, 1.7.99.5
   H(+) + (6R)-5,10-methylenetetrahydrofolate + NADPH <=> 5-methyltetrahydrofolate(2-) + NADP(+)  (intracellular)
   Genes: LGMK_00735
   KEGG R01224

7. 5-methyltetrahydrofolate:NAD+ oxidoreductase (MNXR3644_i), EC 1.5.1.20
   H(+) + NADH(2-) + (6R)-5,10-methylenetetrahydrofolate <=> 5-methyltetrahydrofolate(2-) + NAD(+)  (intracellular)
   Genes: LGMK_00735 or MetaCyc_GHM6_148_MONOMER
   KEGG R07168

8. 5-Methyltetrahydrofolate:L-homocysteine S-methyltransferase (MNXR3495_i), EC 2.1.1.13, 2.1.1.14
   L-methionine zwitterion + (6S)-5,6,7,8-tetrahydrofolate <=> homocysteine zwitterion + 5-methyltetrahydrofolate(2-)  (intracellular)
   Genes: LGMK_00725 or LGMK_00755 or MetaCyc_GHM6_1011_MONOMER
   KEGG R00946

9. 5-methyltetrahydrofolate:ferredoxin oxidoreductase (MNXR8683_i), EC 1.5.7.1
   2 H(+) + 2 reduced ferredoxin + (6R)-5,10-methylenetetrahydrofolate <=> 2 oxidized ferredoxin + 5-methyltetrahydrofolate(2-)  (intracellular)
   Genes: LGMK_00735 or MetaCyc_GHM6_148_MONOMER
   KEGG R01217

10. Trimethylsulfonium:tetrahydrofolate N-methyltransferase (MNXR15078_i), EC 2.1.1.19
   H(+) + 5-methyltetrahydrofolate(2-) + dimethyl sulfide <=> trimethylsulfonium + (6S)-5,6,7,8-tetrahydrofolate  (intracellular)
   KEGG R02573

11. 10-Formyltetrahydrofolate:5'-phosphoribosylglycinamide formyltransferase (MNXR2551_i), EC 2.1.2.2
   H(+) + N(2)-formyl-N(1)-(5-phospho-D-ribosyl)glycinamide(2-) + (6S)-5,6,7,8-tetrahydrofolate <=> 10-formyltetrahydrofolate(2-) + N(1)-(5-phospho-D-ribosyl)glycinamide(1-)  (intracellular)
   Genes: LGMK_01075 or LGMK_01080 or LGMK_01095 or MetaCyc_GHM6_217_MONOMER
   KEGG R04325

12. 10-Formyltetrahydrofolate:5'-phosphoribosyl-5-amino-4-imidazolecarboxamide formyltransferase (MNXR588_i), EC 2.1.2.3
   10-formyltetrahydrofolate(2-) + 5-amino-1-(5-phospho-D-ribosyl)imidazole-4-carboxamide(2-) <=> 5-formamido-1-(5-phospho-D-ribosyl)imidazole-4-carboxamide(2-) + (6S)-5,6,7,8-tetrahydrofolate  (intracellular)
   Genes: LGMK_01080 or LGMK_01075 or LGMK_01095 or MetaCyc_GHM6_218_MONOMER
   KEGG R04560

13. 5,10-Methylenetetrahydrofolate:glycine hydroxymethyltransferase (MNXR2619_i), EC 2.1.2.1
   (6R)-5,10-methylenetetrahydrofolate + H2O + glycine <=> L-serine + (6S)-5,6,7,8-tetrahydrofolate  (intracellular)
   Genes: LGMK_02505 or MetaCyc_GHM6_500_MONOMER
   KEGG R00945

14. R04326 (MNXR15637_i), EC 2.1.2.2
   H2O + N(1)-(5-phospho-D-ribosyl)glycinamide(1-) + (6R)-5,10-methenyltetrahydrofolate <=> 2 H(+) + N(2)-formyl-N(1)-(5-phospho-D-ribosyl)glycinamide(2-) + (6S)-5,6,7,8-tetrahydrofolate  (intracellular)
   Genes: LGMK_01075
   KEGG R04326

15. 10-Formyltetrahydrofolate:L-methionyl-tRNA N-formyltransferase (MNXR55425_i), EC 2.1.2.9
   (6S)-5,6,7,8-tetrahydrofolate + N-formylmethionyl-tRNA(fMet) <=> 10-formyltetrahydrofolate(2-) + Met-tRNA(Met)  (intracellular)
   Genes: LGMK_00515
   KEGG R03940

16. 5,10-Methenyltetrahydrofolate 5-hydrolase (decyclizing) (MNXR3641_i), EC 3.5.4.9, 6.3.4.3
   H2O + (6R)-5,10-methenyltetrahydrofolate <=> H(+) + 10-formyltetrahydrofolate(2-)  (intracellular)
   Genes: LGMK_04215 or MetaCyc_GHM6_846_MONOMER
   KEGG R01655

17. Formate:tetrahydrofolate ligase (ADP-forming) (MNXR2319_i), EC 3.5.4.9, 6.3.4.3
   ATP + formate + (6S)-5,6,7,8-tetrahydrofolate <=> 10-formyltetrahydrofolate(2-) + ADP + phosphate  (intracellular)
   Genes: LGMK_01095 or LGMK_01075 or LGMK_01080 or MetaCyc_GHM6_221_MONOMER
   KEGG R00943

18. 10-Formyltetrahydrofolate amidohydrolase (MNXR2317_i), EC 3.5.1.10
   H2O + 10-formyltetrahydrofolate(2-) <=> H(+) + formate + (6S)-5,6,7,8-tetrahydrofolate  (intracellular)
   KEGG R00944

19. 5,6,7,8-tetrahydrofolate:NAD+ oxidoreductase (MNXR14706_i), EC 1.5.1.3
   2 H(+) + 2 NADH(2-) + folate <=> (6S)-5,6,7,8-tetrahydrofolate + 2 NAD(+)  (intracellular)
   Genes: LGMK_02640
   KEGG R00937

20. 5,10-methylenetetrahydrofolate:NAD+ oxidoreductase (MNXR3643_i), EC 1.5.1.15, 1.5.1.5
   (6R)-5,10-methylenetetrahydrofolate + NAD(+) <=> NADH(2-) + (6R)-5,10-methenyltetrahydrofolate  (intracellular)
   Genes: LGMK_04215 or MetaCyc_GHM6_846_MONOMER
   KEGG R01218

21. 5,10-methylenetetrahydrofolate:NADP+ oxidoreductase (MNXR3642_i), EC 1.5.1.5
   (6R)-5,10-methylenetetrahydrofolate + NADP(+) <=> (6R)-5,10-methenyltetrahydrofolate + NADPH  (intracellular)
   Genes: LGMK_04215 or MetaCyc_GHM6_846_MONOMER
   KEGG R01220

22. 5-Formiminotetrahydrofolate ammonia-lyase (cyclizing) (MNXR2315_i), EC 4.3.1.4
   2 H(+) + 5-formimidoyltetrahydrofolate(2-) <=> NH4(+) + (6R)-5,10-methenyltetrahydrofolate  (intracellular)
   KEGG R02302

23. S-aminomethyldihydrolipoylprotein:(6S)-tetrahydrofolate aminomethyltransferase (ammonia-forming) (MNXR55550_i), EC 2.1.2.10
   NH4(+) + dihydrolipoylprotein + (6R)-5,10-methylenetetrahydrofolate <=> (6S)-5,6,7,8-tetrahydrofolate + S(8)-aminomethyldihydrolipoylprotein  (intracellular)
   Genes: LGMK_02505
   KEGG R04125

24. 5,6,7,8-tetrahydrofolate:NADP+ oxidoreductase (MNXR14707_i), EC 1.5.1.3
   2 H(+) + 2 NADPH + folate <=> 2 NADP(+) + (6S)-5,6,7,8-tetrahydrofolate  (intracellular)
   Genes: LGMK_02640
   KEGG R00940

25. 5,10-Methylenetetrahydrofolate:D-alanine 2-hydroxymethyltransferase (MNXR14750_i), EC 2.1.2.7
   D-alanine zwitterion + (6R)-5,10-methylenetetrahydrofolate + H2O <=> 2-methylserine zwitterion + (6S)-5,6,7,8-tetrahydrofolate  (intracellular)
   Genes: LGMK_02505
   KEGG R01225

26. 5-Formiminotetrahydrofolate:glycine N-formiminotransferase (MNXR6198_i), EC 2.1.2.4
   glycine + 5-formimidoyltetrahydrofolate(2-) <=> N-formimidoylglycine zwitterion + (6S)-5,6,7,8-tetrahydrofolate  (intracellular)
   Genes: MetaCyc_GHM6_758_MONOMER
   KEGG R02729